# KDR targets

Organism: Arabidopsis thaliana
Source: PlantRegMap

Targets from ChIP-seq or literature (1):
HFR1

Transcription factor gene: AT1G26945
